Aminosugar metabolism in Staphylococcus succinus SNUC 1280
Subsystem of AGORA2 Staphylococcus succinus SNUC 1280, a genome-scale metabolic model of Staphylococcus succinus SNUC 1280, version 2.01. It holds 12 reactions and 14 genes.

reaction | equation | compartment | EC | gene rule | PMID
N-Acetylneuraminate lyase | N-acetylneuraminate → N-acetyl-D-mannosamine + Pyruvate | cytosol | 4.1.3.3 | BU060_RS04320 | -
N-Acetyl-D-Mannosamine Kinase | N-acetyl-D-mannosamine + ATP → N-acetyl-D-mannosamine 6-phosphate(2-) + ADP + H+ | cytosol | 2.7.1.60 | BU060_RS04315 | -
N-acetylmannosamine 6-phosphate epimerase | N-acetyl-D-mannosamine 6-phosphate(2-) ⇌ N-acetyl-D-glucosamine 6-phosphate(2-) | cytosol | 5.1.3.9 | BU060_RS04305 | -
N-Acetylglucosamine-6-Phosphate Deacetylase | N-acetyl-D-glucosamine 6-phosphate(2-) + H2O → Acetate + D-Glucosamine 6-phosphate | cytosol | 3.5.1.25 | BU060_RS07180 | -
Glucosamine-6-Phosphate Deaminase | D-Glucosamine 6-phosphate + H2O → D-Fructose 6-phosphate + Ammonium | cytosol | 3.5.99.6 | BU060_RS09880 or BU060_RS09160 | -
Glutamine-Fructose-6-Phosphate Transaminase | D-Fructose 6-phosphate + L-glutamine → D-Glucosamine 6-phosphate + L-glutamate | cytosol | 2.6.1.16 | BU060_RS07475 | -
UDP-N-acetyl-D-glucosamine 2-epimerase (Hydrolysis) | H2O + UDP-N-acetyl-alpha-D-glucosamine(2-) ⇌ N-acetyl-D-mannosamine + H+ + UDP | cytosol | 3.2.1.183, 5.1.3.14, 5.1.3.7 | BU060_RS02385 | -
UDP-N-Acetylglucosamine Diphosphorylase | N-Acetyl-D-glucosamine 1-phosphate + H+ + UTP → Diphosphate + UDP-N-acetyl-alpha-D-glucosamine(2-) | cytosol | 2.7.7.23 | (BU060_RS05410 and BU060_RS05410) or BU060_RS05095 | -
UDP-N-acetylglucosamine 2-epimerase | UDP-N-acetyl-alpha-D-glucosamine(2-) ⇌ UDP-N-acetyl-D-mannosamine | cytosol | 5.1.3.14 | BU060_RS02385 | -
beta-1,4-N-acetylmannosaminyltransferase | UDP-N-acetyl-D-mannosamine + Undecaprenyl diphospho N-acetyl-glucosamine ⇌ N-Acetyl-beta-D-mannosaminyl-1,4-N-acetyl-D- glucosaminyldiphosphoundecaprenol + H+ + UDP | cytosol | 2.4.1.187 | BU060_RS05635 | -
UDP-N-Acetylglucosamine 4-Epimerase | UDP-N-acetyl-alpha-D-glucosamine(2-) ⇌ UDP-N-acetyl-D-galactosamine(2-) | cytosol | 5.1.3.7 | BU060_RS04150 | -
UDP-N-acetylglucosamine 1-carboxyvinyltransferase (EC 2.5.1.7) | Phosphoenolpyruvate + UDP-N-acetyl-alpha-D-glucosamine(2-) ⇌ phosphate + UDP-N-acetyl-3-O-(1-carboxyvinyl)-D-glucosamine | cytosol | 2.5.1.7 | BU060_RS02450 or BU060_RS02330 | -